NAD(+) biosynthesis in Moelleriella libera RCEF 2490

Class: Cofactor biosynthesis. Proteins placed by automatic annotation (unreviewed entries).

Sub-pathway: nicotinate D-ribonucleotide from nicotinate
Step 1 of 1: nicotinate phosphoribosyltransferase (EC 6.3.4.21). Genes: AAL_01808 (A0A162K358)
  5-phospho-alpha-D-ribose 1-diphosphate + nicotinate + ATP + H2O = nicotinate beta-D-ribonucleotide + ADP + phosphate + diphosphate [RHEA:36163]

Sub-pathway: quinolinate from L-kynurenine
Step 2 of 3: kynureninase (EC 3.7.1.3). Genes: BNA5 (AAL_07522, A0A167X4V9)
  3-hydroxy-L-kynurenine + H2O = 3-hydroxyanthranilate + L-alanine + H(+) [RHEA:25143]
  L-kynurenine + H2O = anthranilate + L-alanine + H(+) [RHEA:16813]
Step 3 of 3: 3-hydroxyanthranilate 3,4-dioxygenase (EC 1.13.11.6). Genes: BNA1 (AAL_00251, A0A162K3S2)
  3-hydroxyanthranilate + O2 = (2Z,4Z)-2-amino-3-carboxymuconate 6-semialdehyde [RHEA:17953]

Sub-pathway: nicotinate D-ribonucleotide from quinolinate
Step 1 of 1: nicotinate-nucleotide diphosphorylase (carboxylating) (EC 2.4.2.19). Genes: AAL_00041 (A0A162K3A9)
  nicotinate beta-D-ribonucleotide + CO2 + diphosphate = quinolinate + 5-phospho-alpha-D-ribose 1-diphosphate + 2 H(+) [RHEA:12733]

Sub-pathway: deamido-NAD(+) from nicotinate D-ribonucleotide
Step 1 of 1: nicotinate-nucleotide adenylyltransferase (EC 2.7.7.18); nicotinamide-nucleotide adenylyltransferase (EC 2.7.7.1). Genes: AAL_05370 (A0A162IJK3), AAL_03909 (A0A166PH00)
  nicotinate beta-D-ribonucleotide + ATP + H(+) = deamido-NAD(+) + diphosphate [RHEA:22860]
  beta-nicotinamide D-ribonucleotide + ATP + H(+) = diphosphate + NAD(+) [RHEA:21360]

Sub-pathway: NAD(+) from deamido-NAD(+) (L-Gln route)
Step 1 of 1: NAD(+) synthase (glutamine-hydrolyzing) (EC 6.3.5.1). Genes: AAL_04126 (A0A166PCD1)
  deamido-NAD(+) + L-glutamine + ATP + H2O = L-glutamate + AMP + diphosphate + NAD(+) + H(+) [RHEA:24384]
